MapMan bin: RNA processing > RNA surveillance > exosome complex > associated co-factor activities > Nuclear Exosome Targeting (NEXT) activation complex
Species: Zostera marina
Database: MapMan bin assignment (PLAZA 5.0)
Identifier: 16.4.1.2.3
Parent bin: RNA processing > RNA surveillance > exosome complex > associated co-factor activities
Child terms with annotated genes: RNA processing > RNA surveillance > exosome complex > associated co-factor activities > Nuclear Exosome Targeting (NEXT) activation complex > RNA helicase component MTR4/HEN2 (2); RNA processing > RNA surveillance > exosome complex > associated co-factor activities > Nuclear Exosome Targeting (NEXT) activation complex > component RBM7 (1); RNA processing > RNA surveillance > exosome complex > associated co-factor activities > Nuclear Exosome Targeting (NEXT) activation complex > component ZCCHC8 (1)

RNA processing > RNA surveillance > exosome complex > associated co-factor activities > Nuclear Exosome Targeting (NEXT) activation complex > RNA helicase component MTR4/HEN2 (2):
Zosma03g06890, Zosma05g30340

RNA processing > RNA surveillance > exosome complex > associated co-factor activities > Nuclear Exosome Targeting (NEXT) activation complex > component RBM7 (1):
- Zosma05g01300

RNA processing > RNA surveillance > exosome complex > associated co-factor activities > Nuclear Exosome Targeting (NEXT) activation complex > component ZCCHC8 (1):
Zosma03g03640
